Pathway: Phenylalanine metabolism - Staphylococcus simulans
KEGG pathway ssif00360
Organism: Staphylococcus simulans (Prokaryotes > Bacteria > Bacilli > Staphylococcus)
The steps and any description are KEGG's general ones. This genome's genes are matched to them by orthology.
Class: Metabolism > Amino acid metabolism

[Reactions]
* 2-Hydroxy-2,4-pentadienoate => 4-Hydroxy-2-oxopentanoate. 2-Hydroxy-2,4-pentadienoate + H2O <=> 4-Hydroxy-2-oxopentanoate (R02601, EC 4.2.1.80). Catalysed by 2-keto-4-pentenoate hydratase: AL483_09680.
* Phenylpyruvate <=> L-Phenylalanine. L-Phenylalanine + 2-Oxoglutarate <=> Phenylpyruvate + L-Glutamate (R00694, EC 2.6.1.9). Catalysed by histidinol-phosphate aminotransferase: AL483_06825, hisC (AL483_07975).
* D-Phenylalanine <=> Phenylpyruvate. D-Phenylalanine + 2-Oxoglutarate <=> Phenylpyruvate + D-Glutamate (R01582, EC 2.6.1.21). Catalysed by D-alanine transaminase: dat (AL483_03175).
